L-arabinose degradation via L-arabinitol in Aspergillus avenaceus

Class: Carbohydrate degradation. Proteins placed by automatic annotation (unreviewed entries).

Sub-pathway: D-xylulose 5-phosphate from L-arabinose (fungal route)
Step 4 of 5: D-xylulose reductase (EC 1.1.1.9). Genes: BDV25DRAFT_72302 (A0A5N6TG58), BDV25DRAFT_143230 (A0A5N6TKR2), BDV25DRAFT_130582 (A0A5N6TS95), BDV25DRAFT_127466 (A0A5N6U3I9), BDV25DRAFT_1233 (A0A5N6U5X9), BDV25DRAFT_1378 (A0A5N6U6A0)
  xylitol + NAD(+) = D-xylulose + NADH + H(+) [RHEA:20433]
